# Nucleotide excision repair - Burkholderia multivorans ATCC 17616 (Tohoku)
KEGG pathway bmj03420
Organism: Burkholderia multivorans ATCC 17616 (Tohoku) (Prokaryotes > Bacteria > Betaproteobacteria > Burkholderia)
Genes are placed on KEGG's reference pathway by orthology. The organism may not use every step.
Class: Genetic Information Processing > Replication and repair

[Genes]
  mfd (BMULJ_01919): transcription-repair coupling factor [K03723; EC 5.6.2.4]
  uvrA (BMULJ_05956): excinuclease ABC subunit A [K03701]
  uvrA (BMULJ_02723): excinuclease ABC subunit A [K03701]
  uvrB (BMULJ_02191): excinuclease ABC subunit B [K03702]
  uvrC (BMULJ_01080): excinuclease ABC subunit C [K03703]
  uvrD (BMULJ_01368): DNA helicase II / ATP-dependent DNA helicase PcrA [K03657; EC 5.6.2.4]
  polA (BMULJ_03689): DNA polymerase I [K02335; EC 2.7.7.7]
  ligA (BMULJ_01995): NAD-dependent DNA ligase [K01972; EC 6.5.1.2]
  BMULJ_04273: putative ATP-dependent DNA helicase [K10844; EC 5.6.2.3]
